A KEGG organism pathway
Organism: Tachyglossus aculeatus (Australian echidna) (Eukaryotes > Animals > Mammals > Monotremata)
Genes are placed on KEGG's reference pathway by orthology. The organism may not use every step.
Only part of this genome's gene assignments is listed here.

[Interactions and regulation (reference wiring, genes placed by orthology)]
- HGS binds TSG101.
- PPIA binds TNPO3.
- TNPO3 binds CPSF6/CPSF7.
- CPSF6/CPSF7 binds TNPO3.
- TNPO3 binds PPIA.
- RAN binds XPO1.
- AFF4 binds CDK9, CCNT2/CCNT1, ELL/ELL3/ELL2 and MLLT3/MLLT1.
- CDK9 phosphorylates NELFB/NELFCD/NELFE and SUPT4H1/SUPT5H.

[Genes]
- FURIN (119945989): furin [K01349; EC 3.4.21.75]
- CDK9 (119926729): (RefSeq) cyclin-dependent kinase 9 [K02211; EC 2.7.11.22, 2.7.11.23]
- PPIA (119934904): peptidyl-prolyl cis-trans isomerase A (cyclophilin A) [K03767; EC 5.2.1.8]
- CXCR4 (119932284): C-X-C chemokine receptor type 4 [K04189]
- EP300 (119937263): E1A/CREB-binding protein [K04498; EC 2.3.1.48]
- CREBBP (119942542): E1A/CREB-binding protein [K04498; EC 2.3.1.48]
- KAT2A (119934702): (RefSeq) LOW QUALITY PROTEIN: histone acetyltransferase KAT2A [K06062; EC 2.3.1.48]
- KAT2B (119941021): (RefSeq) histone acetyltransferase KAT2B [K06062; EC 2.3.1.48]
- CD4 (119946630): T-cell surface glycoprotein CD4 [K06454]
- RAN (119942261): GTP-binding nuclear protein Ran [K07936]
- PIN1 (119949494): (RefSeq) LOW QUALITY PROTEIN: peptidyl-prolyl cis-trans isomerase NIMA-interacting 1 [K09578; EC 5.2.1.8]
- MAP1B (119944808): microtubule-associated protein 1 [K10429]
- MAP1S (119950503): microtubule-associated protein 1 [K10429]
- SMARCB1 (119942762): (RefSeq) SWI/SNF-related matrix-associated actin-dependent regulator of chromatin subfamily B member 1 isoform X1 [K11648]
- RANBP2 (119921350): E3 SUMO-protein ligase RanBP2 [K12172; EC 2.3.2.-]
- HGS (119923556): hepatocyte growth factor-regulated tyrosine kinase substrate [K12182]
- TSG101 (119943686): ESCRT-I complex subunit TSG101 [K12183]
- CHMP6 (119922023): charged multivesicular body protein 6 [K12195]
- VPS4A (119935227): vacuolar protein-sorting-associated protein 4 [K12196]
- VPS4B (119948879): vacuolar protein-sorting-associated protein 4 [K12196]
- PDCD6IP (119922591): programmed cell death 6-interacting protein [K12200]
- XPO1 (119932014): exportin-1 [K14290]
- NUP153 (119949186): nuclear pore complex protein Nup153 [K14296]
- CPSF6 (119937008): cleavage and polyadenylation specificity factor subunit 6/7 [K14398]
- CPSF7 (119943330): cleavage and polyadenylation specificity factor subunit 6/7 [K14398]
- SUPT4H1 (119939309): (RefSeq) transcription elongation factor SPT4 [K15171]
- SUPT5H (119945900): (RefSeq) transcription elongation factor SPT5 isoform X1 [K15172]
- NELFB (119946531): (RefSeq) negative elongation factor B [K15180]
- NELFCD (119931365): (RefSeq) negative elongation factor C/D [K15181]
- NELFE (119947056): (RefSeq) negative elongation factor E [K15182]
- ELL (119919677): (RefSeq) RNA polymerase II elongation factor ELL isoform X1 [K15183]
- ELL3 (119931570): (RefSeq) RNA polymerase II elongation factor ELL3 [K15183]
- ELL2 (119944573): (RefSeq) LOW QUALITY PROTEIN: RNA polymerase II elongation factor ELL2 [K15183]
- AFF4 (119919889): (RefSeq) AF4/FMR2 family member 4 isoform X1 [K15185]
- MLLT3 (119949507): (RefSeq) protein AF-9 isoform X1 [K15187]
- MLLT1 (119950501): (RefSeq) protein ENL [K15187]
- CCNT2 (119932002): (RefSeq) cyclin-T2 isoform X1 [K15188]
- CCNT1 (119933227): (RefSeq) cyclin-T1 [K15188]
- TNPO3 (119933160): transportin-3 [K15436]
- 119929787: protein bicaudal D [K18739]
- BICD1 (119943974): protein bicaudal D [K18739]
- BICD2 (119950114): protein bicaudal D [K18739]
- SAMHD1 (119931509): deoxynucleoside triphosphate triphosphohydrolase SAMHD1 [K22544; EC 3.1.5.-]
- PSIP1 (119947821): PC4 and SFRS1-interacting protein [K25057]
- SERINC5 (119944779): serine incorporator 5 [K25655]
- MDFIC (119932852): MyoD family inhibitor domain-containing protein [K27688]

The pathway described above: Viral life cycle - HIV-1 - Tachyglossus aculeatus (Australian echidna)
KEGG pathway tacu03250
Class: Genetic Information Processing > Information processing in viruses
